EMBL GEMs Novosphingobium capsulatum NBRC 12533: genome-scale metabolic model of Novosphingobium capsulatum NBRC 12533
Built automatically with CarveMe from the RefSeq genome (Machado et al. 2018, PMID 30192979).

The model has 1799 reactions, 1275 metabolites and 829 genes. Metabolites by compartment: cytosol 874, periplasm 221, extracellular space 180.
The model file names no subsystems; reactions are grouped by the subsystem or pathway that their identifiers have in BiGG, VMH, KEGG or MetaCyc, so a group may be only a fragment of its pathway.

Subsystems (reactions, genes):
- Exchange and demand reactions: 180, 0
- Transport, Inner Membrane: 143, 43
- Glycerophospholipid metabolism: 133, 19
- Cell Envelope Biosynthesis: 124, 44
- Cofactor and Prosthetic Group Biosynthesis: 120, 96
- Alternate Carbon Metabolism: 106, 93
- Transport, Outer Membrane Porin: 87, 3
- Nucleotide Salvage Pathway: 82, 60
- Transport: 62, 39
- Membrane Lipid Metabolism: 56, 37
- Inorganic Ion Transport and Metabolism: 40, 29
- Transport, extracellular: 36, 15
- Transport, Outer Membrane: 35, 8
- Arginine and proline metabolism: 35, 35
- Murein Recycling: 28, 18
- PHAs Metabolism: 24, 3
- Purine and Pyrimidine Biosynthesis: 22, 20
- Oxidative Phosphorylation: 22, 28
- Glycolysis / Gluconeogenesis: 21, 23
- Tyrosine, Tryptophan, and Phenylalanine Metabolism: 20, 24
- Methionine Metabolism: 18, 15
- Reactions with no subsystem: 18, 13
- Lysine metabolism: 16, 8
- Histidine metabolism: 16, 19
- Valine, leucine, and isoleucine metabolism: 15, 14
- Aromatic Compounds Degradation, B Ketoadipate pathway: 14, 13
- Pentose phosphate pathway: 14, 13
- Cysteine Metabolism: 13, 25
- Threonine and Lysine Metabolism: 13, 18
- Folate Metabolism: 13, 15
- Murein Biosynthesis: 12, 7
- Carbohydrates and related molecules: 11, 7
- Membrane Metabolism: 11, 1
- Citric Acid Cycle: 10, 10
- Nitrogen metabolism: 10, 8
- Glycine and Serine Metabolism: 10, 10
- Pyruvate metabolism: 9, 13
- Amino acids and related molecules: 8, 4
- Tyrosine metabolism: 7, 5
- Anaplerotic Reactions: 7, 7
- Vitamins and Cofactor Biosynthesis: 6, 4
- Alanine and Aspartate Metabolism: 6, 9
- Methylglyoxal Metabolism: 6, 5
- Aromatic Compound degradation: 6, 4
- Fatty acid activation: 6, 5
- Fatty Acid Metabolism: 6, 0
- Lipids: 5, 4
- Central Metabolism: 5, 7
- Glucan Metabolism: 5, 4
- 4 hydroxyphenylacetate catabolism: 4, 1
- TCA cycle: 4, 4
- Amino Acid Metabolism: 4, 5
- Sulfur metabolism: 4, 4
- Glutamate metabolism: 4, 6
- Glyoxylate Metabolism: 4, 2
- Glycine, serine, alanine, and threonine metabolism: 4, 4
- Fatty Acid Degradation: 3, 7
- Butanoate metabolism: 3, 4
- Nucleotide Metabolism: 3, 3
- Redox Metabolism: 3, 4
- Starch and sucrose metabolism: 3, 5
- Aromatic Compounds Degradation, Toluene Pathway: 3, 2
- Membrane bioenergetics: 3, 1
- Pyrimidine metabolism: 3, 2
- Valine, leucine and isoleucine degradation: 3, 5
- Phosphate and sulfur: 3, 1
- Energy Metabolism: 3, 1
- Galactose metabolism: 3, 2
- Glyoxylate and dicarboxylate metabolism: 3, 3
- Fructose and mannose metabolism: 3, 2
- Mannan Metabolism: 3, 1
- NAD Metabolism: 3, 2
- Nucleotides and nucleic acids: 3, 6
- Nucleotides: 2, 3
- Glycerolipid metabolism: 2, 4
- Glycine, serine and threonine metabolism: 2, 5
- Alternate Carbon and Nitrogen source, Amines and Polyamines Metabolism: 2, 3
- Cellulose Metabolism: 2, 1
- Other Amino Acid Metabolism: 2, 3
- Purine metabolism: 2, 1
- Folate biosynthesis: 2, 1
- Riboflavin metabolism: 2, 3
- Glutathione metabolism: 2, 3
- Laminarine Metabolism: 2, 3
- Biomass and maintenance functions: 2, 3
- Pentose and glucuronate interconversions: 2, 1
- Benzoate degradation: 1, 4
- Urea cycle and metabolism of amino groups: 1, 1
- Coenzymes and prosthetic groups: 1, 1
- IMP Biosynthesis: 1, 2
- Ubiquinone Biosynthesis: 1, 1
- UTP/CTP de novo Synthesis: 1, 1
- Tetrahydrobiopterin: 1, 1
- Methane metabolism: 1, 6
- One carbon pool by folate: 1, 1
- Calvin cycle/Pentose phosphate pathway: 1, 1
- Polyprenyl Metabolism: 1, 1
- Inositol phosphate metabolism: 1, 1
- 1 2 Propanediol Catabolism: 1, 1
- Inositol Metabolism: 1, 1
- Other: 1, 0
- Homogentisate Pathway: 1, 1
- Respiration: 1, 1
- Alternate Carbon source: 1, 0
- Secondary transporters: 1, 1
- Oxidoreduction of electron transfer metabolites: 1, 1
- Cofactor and Prosthetic Group Metabolism: 1, 3
- Tryptophan metabolism: 1, 2

Biomass reaction Biomass reaction: 0.000215957 10-Formyltetrahydrofolate + 0.497466 L-Alanine + 0.000215957 S-Adenosyl-L-methionine + 0.286451 L-Arginine + 0.233442 L-Asparagine + 0.233442 L-Aspartate + 52.4155 ATP + 0.00504062 Calcium + 0.00504062 Chloride + 0.000557809 Coenzyme A + 9.68419e-05 Co2+ + 0.129292 CTP + 0.000686609 Cu2+ + 0.0886878 L-Cysteine + 0.0253397 DATP + 0.0261638 DCTP + 0.0261638 DGTP + 0.0253397 DTTP + 0.000215957 Flavin adenine dinucleotide oxidized + 0.00650293 Fe2+ + 0.00756142 Fe3+ + 0.254849 L-Glutamine + 0.254849 L-Glutamate + 0.59329 Glycine + 0.208303 GTP + 47.0666 H2O + 0.0917461 L-Histidine + 0.281354 L-Isoleucine + 0.189029 Potassium + 0.436303 L-Leucine + 0.332324 L-Lysine + 0.148832 L-Methionine + 0.00840103 Magnesium + 0.000215957 5,10-Methylenetetrahydrofolate + 0.000669178 Mn2+ + 9.68419e-05 Menaquinol 8 + 0.00177318 Nicotinamide adenine dinucleotide + 0.000432883 Nicotinamide adenine dinucleotide phosphate + 0.179414 L-Phenylalanine + 0.214074 L-Proline + 0.000215957 Pyridoxal 5'-phosphate + 0.000215957 Riboflavin + 0.208977 L-Serine + 0.004201 Sulfate + 0.000215957 5,6,7,8-Tetrahydrofolate + 0.000215957 Thiamine diphosphate + 0.245675 L-Threonine + 0.0550478 L-Tryptophan + 0.133541 L-Tyrosine + 0.0968419 Undecaprenyl-diphospho-N-acetylmuramoyl-(N-acetylglucosamine)-L-ala-D-glu-meso-2,6-diaminopimeloyl-D-ala-D-ala + 0.139553 UTP + 0.409798 L-Valine + 0.000330231 Zinc => 52.2462 ADP + 52.2462 H+ + 52.242 Phosphate + 0.749462 Diphosphate